# Glycerophospholipid metabolism - Neisseria flavescens
KEGG pathway nfv00564
Organism: Neisseria flavescens (Prokaryotes > Bacteria > Betaproteobacteria > Neisseria)
Projected from a reference pathway through KEGG orthologs, so not all of it need apply to this organism.
Class: Metabolism > Lipid metabolism

Phosphatidylethanolamine (PE) biosynthesis, PA => PS => PE (module M00093, complete in this genome):
1) Phosphatidate => CDP-diacylglycerol. CTP + Phosphatidate <=> Diphosphate + CDP-diacylglycerol (R01799, EC 2.7.7.41). Catalysed by phosphatidate cytidylyltransferase: FAH67_08800, FAH67_07370.
2) CDP-diacylglycerol => Phosphatidylserine. CDP-diacylglycerol + L-Serine <=> CMP + Phosphatidylserine (R01800, EC 2.7.8.8). Catalysed by CDP-diacylglycerol---serine O-phosphatidyltransferase: pssA (FAH67_02365).
3) Phosphatidylserine => Phosphatidylethanolamine. Phosphatidylserine <=> Phosphatidylethanolamine + CO2 (R02055, EC 4.1.1.65). Catalysed by phosphatidylserine decarboxylase: FAH67_01040.

Further reactions:
- 1,2-Diacyl-sn-glycerol => Phosphatidate. ATP + 1,2-Diacyl-sn-glycerol <=> ADP + Phosphatidate (R02240, EC 2.7.1.107). Catalysed by diacylglycerol kinase (ATP): FAH67_01795.
- Phosphatidylcholine => 1-Acyl-sn-glycero-3-phosphocholine. Phosphatidylcholine + H2O <=> 1-Acyl-sn-glycero-3-phosphocholine + Fatty acid (R01315, EC 3.1.1.4). Catalysed by phospholipase A1/A2: FAH67_00240.
- Phosphatidylcholine => 2-Acyl-sn-glycero-3-phosphocholine. Phosphatidylcholine + H2O <=> 2-Acyl-sn-glycero-3-phosphocholine + Fatty acid (R01316, EC 3.1.1.32). Catalysed by phospholipase A1/A2: FAH67_00240.
- sn-Glycerol 3-phosphate <=> Glycerone phosphate. sn-Glycerol 3-phosphate + NAD+ <=> Glycerone phosphate + NADH + H+ (R00842, EC 1.1.1.94). Catalysed by glycerol-3-phosphate dehydrogenase (NAD(P)+): FAH67_11175.
- 1-Acyl-sn-glycerol 3-phosphate => Phosphatidate. Phosphatidate + CoA <=> 1-Acyl-sn-glycerol 3-phosphate + Acyl-CoA (R02241, EC 2.3.1.51). Catalysed by 1-acyl-sn-glycerol-3-phosphate acyltransferase: FAH67_05445, FAH67_10685, FAH67_05120.
- sn-Glycerol 3-phosphate <=> Glycerone phosphate. sn-Glycerol 3-phosphate + NADP+ <=> Glycerone phosphate + NADPH + H+ (R00844, EC 1.1.1.94). Catalysed by glycerol-3-phosphate dehydrogenase (NAD(P)+): FAH67_11175.
- sn-Glycerol 3-phosphate => 1-Acyl-sn-glycerol 3-phosphate. Acyl phosphate + sn-Glycerol 3-phosphate <=> 1-Acyl-sn-glycerol 3-phosphate + Orthophosphate (R12241, EC 2.3.1.275). Catalysed by acyl phosphate:glycerol-3-phosphate acyltransferase: plsY (FAH67_05340).
- Phosphatidylserine => 2-Acyl-sn-glycero-3-phosphoserine. Phosphatidylserine + H2O <=> 2-Acyl-sn-glycero-3-phosphoserine + Fatty acid (R04034, EC 3.1.1.32). Catalysed by phospholipase A1/A2: FAH67_00240.
- Phosphatidylethanolamine => 1-Acyl-sn-glycero-3-phosphoethanolamine. Phosphatidylethanolamine + H2O <=> 1-Acyl-sn-glycero-3-phosphoethanolamine + Fatty acid (R02053, EC 3.1.1.4). Catalysed by phospholipase A1/A2: FAH67_00240.
- Phosphatidylethanolamine => 2-Acyl-sn-glycero-3-phosphoethanolamine. Phosphatidylethanolamine + H2O <=> 2-Acyl-sn-glycero-3-phosphoethanolamine + Fatty acid (R02054, EC 3.1.1.32). Catalysed by phospholipase A1/A2: FAH67_00240.
- CDP-diacylglycerol => Phosphatidylglycerophosphate. CDP-diacylglycerol + sn-Glycerol 3-phosphate <=> CMP + Phosphatidylglycerophosphate (R01801, EC 2.7.8.5). Catalysed by CDP-diacylglycerol---glycerol-3-phosphate 3-phosphatidyltransferase: pgsA (FAH67_02495).
- Phosphatidylglycerophosphate => Phosphatidylglycerol. Phosphatidylglycerophosphate + H2O <=> Phosphatidylglycerol + Orthophosphate (R02029, EC 3.1.3.27). Catalysed by phosphatidylglycerophosphatase A: FAH67_06620.
- Phosphatidylglycerol => Cardiolipin. 2 Phosphatidylglycerol <=> Cardiolipin + Glycerol (R07390, EC 2.7.8.-). Catalysed by cardiolipin synthase A/B: cls (FAH67_02955).
- Phosphatidylglycerol => Cardiolipin. Phosphatidylglycerol + Phosphatidylethanolamine <=> Cardiolipin + Ethanolamine (R11062, EC 2.7.8.-). Catalysed by cardiolipin synthase C: FAH67_03520.

Modules complete in this genome:
- Phosphatidylethanolamine (PE) biosynthesis, PA => PS => PE (M00093)
